One subsystem of Minicystis-rosea (paromita98/RECONSTRUCTION-OF-GENOME-SCALE-METABOLIC-MODEL), a genome-scale metabolic model of Minicystis rosea: 3 reactions and 5 genes.

- H+ + Malonyl-CoA -> CO2 + Acetyl-CoA in the cytosol. malonyl-CoA carboxy-lyase (acetyl-CoA-forming) (EC 4.1.1.9), encoded by NZ_CP016211_1_3178756_3177104 or NZ_CP016211_1_8035428_8036978.
- Methylmalonyl-CoA -> CO2 + Propionyl-CoA in the cytosol. Methylmalonyl-CoA carboxy-lyase (EC 4.1.1.9), encoded by NZ_CP016211_1_3178756_3177104 or NZ_CP016211_1_8035428_8036978.
- H+ + L-methylmalonyl-CoA -> CO2 + Propionyl-CoA in the cytosol. methylmalonyl-CoA carboxy-lyase (EC 4.1.1.9), encoded by NZ_CP016211_1_14590017_14588503 or NZ_CP016211_1_15134887_15133580 or NZ_CP016211_1_9509500_9507977.

Subsystem: curacin A biosynthesis